PPIP5K2
Organism: Homo sapiens
Evidence: text mining, prediction, high-throughput screens or automatic expansion of pathway diagrams; not curated as such by hand
Identifier: O43314
Protein name: Inositol hexakisphosphate and diphosphoinositol-pentakisphosphate kinase 2

Text-mined or predicted regulation:
- Transcription factors without a cited paper, each regulates transcription of PPIP5K2: BHLHE40, CEBPB, EP300, FOXA1, FOXA2, HDAC2, HNF4A, HNF4G, JUND, MAFF, MAFK, RAD21, RXRA, SP1, TCF12, TCF4, ZBTB33 [ENCODE-distal]; CTCF [ENCODE-distal, PAZAR, DoRothEA confidence D]; E2F1, GATA3 [PAZAR, DoRothEA confidence D]; ELF5 [ReMap, DoRothEA confidence D]